Organism: Dactylococcopsis salina PCC 8305. Proteins placed by automatic annotation (unreviewed entries).

Sub-pathway: GDP-L-fucose from GDP-alpha-D-mannose
Step 2 of 2: GDP-L-fucose synthase (EC 1.1.1.271). Genes: fcl (Dacsa_1839, K9YVW9)
  GDP-beta-L-fucose + NADP(+) = GDP-4-dehydro-alpha-D-rhamnose + NADPH + H(+) [RHEA:18885]

Pathway: GDP-L-fucose biosynthesis via de novo pathway (nucleotide-sugar biosynthesis) in Dactylococcopsis salina PCC 8305.
